A KEGG organism pathway
Organism: Sulfonitrofixus jiaomeiensis (Prokaryotes > Bacteria > Campylobacterota > Sulfonitrofixus)
Projected from a reference pathway through KEGG orthologs, so not all of it need apply to this organism.
Only part of this genome's gene assignments is listed here.

## Genes
- rpoB (WCY20_12025): DNA-directed RNA polymerase subunit beta [K03043; EC 2.7.7.6]
- rpoC (WCY20_12020): DNA-directed RNA polymerase subunit beta' [K03046; EC 2.7.7.6]

Name of this pathway: RNA polymerase - Sulfonitrofixus jiaomeiensis
KEGG pathway sji03020
Class: Genetic Information Processing > Transcription
